EMBL GEMs Ilumatobacter coccineus YM16 304: Methylglyoxal Metabolism
Organism: Ilumatobacter coccineus YM16 304
5 reactions and 6 genes.
The model file names no subsystems; reactions are grouped by the subsystem or pathway that their identifiers have in BiGG, VMH, KEGG or MetaCyc, so a group may be only a fragment of its pathway.

1. Methylglyoxal synthase (MGSA), EC 4.2.3.3
   Dihydroxyacetone phosphate → Methylglyoxal + Phosphate  (cytosol)
   Genes: WP_051071315.1 (can also be spontaneous)

2. Aldose reductase (methylglyoxal) (ALR2), EC 1.1.1.-
   H+ + Methylglyoxal + NADPH → Acetol + NADP+  (cytosol)
   Genes: WP_015441828.1 or WP_015443010.1

3. D-Lactaldehyde:NAD+ 1-oxidoreductase (LALDO2x), EC 1.1.1.79
   H+ + Methylglyoxal + NADH → D-Lactaldehyde + NAD+  (cytosol)

4. Lactoylglutathione lyase (LGTHL), EC 4.4.1.5
   Reduced glutathione + Methylglyoxal → (R)-S-Lactoylglutathione  (cytosol)
   Genes: WP_015440918.1

5. Hydroxyacylglutathione hydrolase (GLYOX), EC 3.1.2.6
   H2O + (R)-S-Lactoylglutathione → Reduced glutathione + H+ + D-Lactate  (cytosol)
   Genes: WP_015442010.1 or WP_015443597.1